Organism: Rhizobium vallis. Proteins placed by automatic annotation (unreviewed entries).

Sub-pathway: isopentenyl diphosphate from 1-deoxy-D-xylulose 5-phosphate
Step 1 of 6: 1-deoxy-D-xylulose-5-phosphate reductoisomerase (EC 1.1.1.267). Genes: dxr (EFQ99_15070, A0A432PLQ6)
  2-C-methyl-D-erythritol 4-phosphate + NADP(+) = 1-deoxy-D-xylulose 5-phosphate + NADPH + H(+) [RHEA:13717]
Step 3 of 6: 4-(cytidine 5'-diphospho)-2-C-methyl-D-erythritol kinase (EC 2.7.1.148). Genes: ispE (EFQ99_07480, A0A3S0T756)
  4-CDP-2-C-methyl-D-erythritol + ATP = 4-CDP-2-C-methyl-D-erythritol 2-phosphate + ADP + H(+) [RHEA:18437]
Step 4 of 6: 2-C-methyl-D-erythritol 2,4-cyclodiphosphate synthase (EC 4.6.1.12); 2-C-methyl-D-erythritol 4-phosphate cytidylyltransferase (EC 2.7.7.60). Genes: ispDF (EFQ99_11025, A0A3S0RAB6)
  4-CDP-2-C-methyl-D-erythritol 2-phosphate = 2-C-methyl-D-erythritol 2,4-cyclic diphosphate + CMP [RHEA:23864]
  2-C-methyl-D-erythritol 4-phosphate + CTP + H(+) = 4-CDP-2-C-methyl-D-erythritol + diphosphate [RHEA:13429]
Step 5 of 6: (E)-4-hydroxy-3-methylbut-2-enyl-diphosphate synthase (flavodoxin) (EC 1.17.7.3). Genes: ispG (EFQ99_14005, A0A3S0Y5C6)
  (2E)-4-hydroxy-3-methylbut-2-enyl diphosphate + oxidized [flavodoxin] + H2O + 2 H(+) = 2-C-methyl-D-erythritol 2,4-cyclic diphosphate + reduced [flavodoxin] [RHEA:43604]
Step 6 of 6: 4-hydroxy-3-methylbut-2-enyl diphosphate reductase (EC 1.17.7.4). Genes: ispH (EFQ99_07875, A0A3S0RBJ7)
  isopentenyl diphosphate + 2 oxidized [2Fe-2S]-[ferredoxin] + H2O = (2E)-4-hydroxy-3-methylbut-2-enyl diphosphate + 2 reduced [2Fe-2S]-[ferredoxin] + 2 H(+) [RHEA:24488]
  dimethylallyl diphosphate + 2 oxidized [2Fe-2S]-[ferredoxin] + H2O = (2E)-4-hydroxy-3-methylbut-2-enyl diphosphate + 2 reduced [2Fe-2S]-[ferredoxin] + 2 H(+) [RHEA:24825]

Pathway: isopentenyl diphosphate biosynthesis via DXP pathway (isoprenoid biosynthesis) in Rhizobium vallis.
